Molybdopterin biosynthesis in Marinitenerispora sediminis

Class: Cofactor biosynthesis. Proteins placed by automatic annotation (unreviewed entries).

Member: molybdopterin molybdotransferase (EC 2.10.1.1). Genes: DEF24_16005 (A0A368T3S2), DEF24_13955 (A0A368T4V5), DEF24_02205 (A0A368TBC1)
  adenylyl-molybdopterin + molybdate = Mo-molybdopterin + AMP + H(+) [RHEA:35047]
Member: GTP 3',8-cyclase (EC 4.1.99.22). Genes: moaA (DEF24_11485, A0A368T8Y5)
  GTP + AH2 + S-adenosyl-L-methionine = (8S)-3',8-cyclo-7,8-dihydroguanosine 5'-triphosphate + 5'-deoxyadenosine + L-methionine + A + H(+) [RHEA:49576]
Member: cyclic pyranopterin monophosphate synthase (EC 4.6.1.17). Genes: moaC (DEF24_02200, A0A368TAW5)
  (8S)-3',8-cyclo-7,8-dihydroguanosine 5'-triphosphate = cyclic pyranopterin phosphate + diphosphate [RHEA:49580]
